One subsystem of EMBL GEMs Vitreoscilla stercoraria DSM 513, a genome-scale metabolic model of Vitreoscilla stercoraria DSM 513: 11 reactions and 6 genes.
The model file names no subsystems; reactions are grouped by the subsystem or pathway that their identifiers have in BiGG, VMH, KEGG or MetaCyc, so a group may be only a fragment of its pathway.

1. Murein D,D-carboxypeptidase (murein5p3p) (periplasm), EC 3.4.16.4
   H2O + Two linked disacharide pentapeptide and tripeptide murein units (uncrosslinked, middle of chain) → D-Alanine + Two linked disacharide tetrapeptide and tripeptide murein units (uncrosslinked, middle of chain)  (periplasm)
   Genes: WP_019957710.1 or WP_081619521.1

2. Murein polymerizing transglycosylase
   2 Undecaprenyl-diphospho-N-acetylmuramoyl-(N-acetylglucosamine)-L-ala-D-glu-meso-2,6-diaminopimeloyl-D-ala-D-ala [cytosol] → 2 H+ [cytosol] + 2 Undecaprenyl diphosphate [cytosol] + Two linked disacharide pentapeptide murein units (uncrosslinked, middle of chain) [periplasm]
   Genes: WP_081619551.1

3. Murein crosslinking transpeptidase 1A:(A2pm->D-ala) (periplasm)
   Two linked disacharide pentapeptide murein units (uncrosslinked, middle of chain) → D-Alanine + Two disacharide linked murein units, pentapeptide crosslinked tetrapeptide (A2pm->D-ala) (middle of chain)  (periplasm)
   Genes: WP_019958690.1 or WP_026353351.1

4. Murein D,D-carboxypeptidase (murein5px4p) (periplasm), EC 3.4.16.4
   H2O + Two disacharide linked murein units, pentapeptide crosslinked tetrapeptide (A2pm->D-ala) (middle of chain) → D-Alanine + Two disacharide linked murein units, tetrapeptide corsslinked tetrapeptide (A2pm->D-ala) (middle of chain)  (periplasm)
   Genes: WP_019957710.1 or WP_081619521.1

5. Murein crosslinking transpeptidase 1B:(A2pm->A2pm) (periplasm)
   Two linked disacharide pentapeptide murein units (uncrosslinked, middle of chain) → D-Alanyl-D-alanine + Two disacharide linked murein units, pentapeptide corsslinked tripeptide (A2pm->A2pm) (middle of chain)  (periplasm)

6. Murein L,D-carboxypeptidase (murein5px3p) (periplasm), EC 3.4.17.13
   H2O + Two disacharide linked murein units, pentapeptide corsslinked tripeptide (A2pm->A2pm) (middle of chain) → D-Alanyl-D-alanine + Two disacharide linked murein units, tripeptide crosslinked tripeptide (A2pm->A2pm) (middle of chain)  (periplasm)

7. Murein D,D-carboxypeptidase (murein5p5p) (periplasm), EC 3.4.16.4
   H2O + Two linked disacharide pentapeptide murein units (uncrosslinked, middle of chain) → D-Alanine + Two linked disacharide pentapeptide and tetrapeptide murein units (uncrosslinked, middle of chain)  (periplasm)
   Genes: WP_019957710.1 or WP_081619521.1

8. Murein D,D-carboxypeptidase (murein5p4p) (periplasm), EC 3.4.16.4
   H2O + Two linked disacharide pentapeptide and tetrapeptide murein units (uncrosslinked, middle of chain) → D-Alanine + Two linked disacharide tetrapeptide murein units (uncrosslinked, middle of chain)  (periplasm)
   Genes: WP_019957710.1 or WP_081619521.1

9. Murein polymerizing transglycosylase 2 (three linked units)
   Undecaprenyl-diphospho-N-acetylmuramoyl-(N-acetylglucosamine)-L-ala-D-glu-meso-2,6-diaminopimeloyl-D-ala-D-ala [cytosol] + Two linked disacharide pentapeptide murein units (uncrosslinked, middle of chain) [periplasm] → H+ [cytosol] + Undecaprenyl diphosphate [cytosol] + Three linked disacharide pentapeptide murein units (uncrosslinked, middle of chain) [periplasm]
   Genes: WP_019958472.1

10. Murein crosslinking transpeptidase 1A:(A2pm->D-ala) (periplasm)
   Three linked disacharide pentapeptide murein units (uncrosslinked, middle of chain) → 2 D-Alanine + Three disacharide linked murein units (pentapeptide crosslinked tetrapeptide (A2pm->D-ala) tetrapeptide corsslinked tetrapeptide (A2pm->D-ala)) (middle of chain)  (periplasm)
   Genes: WP_019958690.1 or WP_026353351.1

11. Murein D,D-carboxypeptidase (murein5px4px4p) (periplasm), EC 3.4.16.4
   H2O + Three disacharide linked murein units (pentapeptide crosslinked tetrapeptide (A2pm->D-ala) tetrapeptide corsslinked tetrapeptide (A2pm->D-ala)) (middle of chain) → D-Alanine + Three disacharide linked murein units (tetrapeptide crosslinked tetrapeptide (A2pm->D-ala) & tetrapeptide corsslinked tetrapeptide (A2pm->D-ala)) (middle of chain)  (periplasm)
   Genes: WP_019957710.1 or WP_081619521.1

Subsystem: Murein Biosynthesis